One subsystem of EMBL GEMs Haemophilus ducreyi 35000HP, a genome-scale metabolic model of Haemophilus ducreyi 35000HP: 12 reactions and 9 genes.
The model file names no subsystems; reactions are grouped by the subsystem or pathway that their identifiers have in BiGG, VMH, KEGG or MetaCyc, so a group may be only a fragment of its pathway.

- D-Glucose 6-phosphate + NADP+ ⇌ 6-phospho-D-glucono-1,5-lactone + H+ + NADPH in the cytosol. Glucose 6-phosphate dehydrogenase (EC 1.1.1.49), encoded by WP_010944781.1.
- 6-phospho-D-glucono-1,5-lactone + H2O → 6-Phospho-D-gluconate + H+ in the cytosol. 6-phosphogluconolactonase (EC 3.1.1.31), encoded by WP_010944780.1.
- 6-Phospho-D-gluconate + NADP+ → CO2 + NADPH + D-Ribulose 5-phosphate in the cytosol. Phosphogluconate dehydrogenase (EC 1.1.1.44), encoded by WP_010944778.1.
- D-Ribulose 5-phosphate ⇌ D-Xylulose 5-phosphate in the cytosol. Ribulose 5-phosphate 3-epimerase (EC 5.1.3.1), encoded by WP_010945677.1.
- Alpha-D-Ribose 5-phosphate + D-Xylulose 5-phosphate ⇌ Glyceraldehyde 3-phosphate + Sedoheptulose 7-phosphate in the cytosol. Transketolase (EC 2.2.1.1), encoded by WP_010945511.1.
- Glyceraldehyde 3-phosphate + Sedoheptulose 7-phosphate ⇌ D-Erythrose 4-phosphate + D-Fructose 6-phosphate in the cytosol. Transaldolase (EC 2.2.1.2), encoded by WP_010944341.1.
- Sedoheptulose 1,7-bisphosphate ⇌ Dihydroxyacetone phosphate + D-Erythrose 4-phosphate in the cytosol. Sedoheptulose 1,7-bisphosphate D-glyceraldehyde-3-phosphate-lyase (EC 4.1.2.13), encoded by WP_010944802.1.
- D-Erythrose 4-phosphate + D-Xylulose 5-phosphate ⇌ D-Fructose 6-phosphate + Glyceraldehyde 3-phosphate in the cytosol. Transketolase (EC 2.2.1.1), encoded by WP_010945511.1.
- ATP + Sedoheptulose 7-phosphate → ADP + H+ + Sedoheptulose 1,7-bisphosphate in the cytosol. Phosphofructokinase (s7p) (EC 2.7.1.11), encoded by WP_010944478.1.
- Alpha-D-Ribose 5-phosphate ⇌ D-Ribulose 5-phosphate in the cytosol. Ribose-5-phosphate isomerase (EC 5.3.1.6), encoded by WP_010944246.1.
- D-Glucose 6-phosphate ⇌ Beta D glucose 6 phosphate in the cytosol. Glucose 6 phosphate isomerase (EC 5.3.1.9), no gene assigned.
- NADP+ + Beta D glucose 6 phosphate → 6-phospho-D-glucono-1,5-lactone + H+ + NADPH in the cytosol. Beta-D-Glucose-6-phosphate NADP+ 1-oxoreductase (EC 1.1.1.49), encoded by WP_010944781.1.

Subsystem: Pentose phosphate pathway